Glycolysis / Gluconeogenesis in Ochrovirga pacifica S85
Subsystem of EMBL GEMs Ochrovirga pacifica S85, a genome-scale metabolic model of Ochrovirga pacifica S85. It holds 21 reactions and 23 genes.
The model file names no subsystems; reactions are grouped by the subsystem or pathway that their identifiers have in BiGG, VMH, KEGG or MetaCyc, so a group may be only a fragment of its pathway.

1. Alcohol dehydrogenase (ethanol, NADP), EC 1.1.1.1, 1.1.1.184, 1.1.1.2
   Ethanol + NADP+ <-> Acetaldehyde + H+ + NADPH  (cytosol)
   Genes: WP_010134522.1

2. Enolase, EC 4.2.1.11
   D-Glycerate 2-phosphate <-> H2O + Phosphoenolpyruvate  (cytosol)
   Genes: WP_010135047.1

3. Pyruvate kinase, EC 2.7.1.40
   ADP + H+ + Phosphoenolpyruvate -> ATP + Pyruvate  (cytosol)
   Genes: WP_010136113.1

4. Pyruvate dehydrogenase, EC 2.3.1.12
   CoA + NAD+ + Pyruvate -> Acetyl-CoA + CO2 + NADH  (cytosol)
   Genes: WP_010133938.1 and WP_010134721.1 and WP_010134722.1 and WP_010135597.1

5. Glucose-1-phosphatase, EC 3.1.3.10
   D-Glucose 1-phosphate + H2O -> D-Glucose + Phosphate  (periplasm)
   Genes: WP_010134638.1

6. Glucose-6-phosphate phosphatase, EC 3.1.3.9
   D-Glucose 6-phosphate + H2O -> D-Glucose + Phosphate  (cytosol)
   Genes: WP_010134825.1

7. Glycine-cleavage complex, EC 1.8.1.4
   NAD+ + Dihydrolipolprotein -> H+ + NADH + Lipoylprotein  (cytosol)
   Genes: WP_010135597.1

8. Glucose-6-phosphate isomerase, EC 5.3.1.9
   D-Glucose 6-phosphate <-> D-Fructose 6-phosphate  (cytosol)
   Genes: WP_010135485.1

9. Fructose 6-phosphate aldolase, EC 4.1.2
   D-Fructose 6-phosphate <-> Dihydroxyacetone + Glyceraldehyde 3-phosphate  (cytosol)

10. Fructose-bisphosphate aldolase, EC 4.1.2.13
   D-Fructose 1,6-bisphosphate <-> Dihydroxyacetone phosphate + Glyceraldehyde 3-phosphate  (cytosol)
   Genes: WP_010134547.1

11. Triose-phosphate isomerase, EC 5.3.1.1
   Dihydroxyacetone phosphate <-> Glyceraldehyde 3-phosphate  (cytosol)
   Genes: WP_010134695.1 or WP_010135487.1

12. Glyceraldehyde-3-phosphate dehydrogenase, EC 1.2.1.59
   Glyceraldehyde 3-phosphate + NAD+ + Phosphate <-> 3-Phospho-D-glyceroyl phosphate + H+ + NADH  (cytosol)
   Genes: WP_010135637.1

13. Phosphoglycerate kinase, EC 2.7.2.3
   3-Phospho-D-glycerate + ATP <-> 3-Phospho-D-glyceroyl phosphate + ADP  (cytosol)
   Genes: WP_010135487.1

14. Phosphofructokinase, EC 2.7.1.11
   ATP + D-Fructose 6-phosphate -> ADP + D-Fructose 1,6-bisphosphate + H+  (cytosol)
   Genes: WP_010135639.1

15. Fructose-bisphosphatase, EC 3.1.3.11
   D-Fructose 1,6-bisphosphate + H2O -> D-Fructose 6-phosphate + Phosphate  (cytosol)
   Genes: WP_010134219.1

16. Phosphoglycerate mutase, EC 5.4.2.12
   D-Glycerate 2-phosphate <-> 3-Phospho-D-glycerate  (cytosol)
   Genes: WP_010134867.1 or WP_029489181.1

17. 1,4-alpha-glucan branching enzyme (glycogen -> bglycogen), EC 2.4.1.18
   Glycogen -> Branching glycogen  (cytosol)
   Genes: WP_010134639.1

18. Glycogen debranching enzyme (bglycogen -> glycogen), EC 2.4.1.18
   Branching glycogen -> Glycogen  (cytosol)

19. Glycogen phosphorylase
   Glycogen + Phosphate -> D-Glucose 1-phosphate  (cytosol)
   Genes: WP_010134639.1 or WP_010135326.1

20. Glucose-1-phosphate adenylyltransferase, EC 2.7.7.27
   ATP + D-Glucose 1-phosphate + H+ -> ADPglucose + Diphosphate  (cytosol)
   Genes: WP_010134638.1

21. Glycogen synthase (ADPGlc), EC 2.4.1.21
   ADPglucose -> ADP + Glycogen + H+  (cytosol)
   Genes: WP_010134636.1 or WP_010135561.1 or WP_010136703.1

Genes: WP_010134522.1, WP_010135047.1, WP_010134547.1, WP_010134219.1, WP_010134638.1, WP_010134825.1, WP_010135637.1, WP_010135597.1, WP_010134639.1, WP_010135326.1, WP_010134636.1, WP_010135561.1, WP_010136703.1, WP_010133938.1, WP_010134721.1, WP_010134722.1, WP_010135639.1, WP_010135485.1, WP_010135487.1, WP_010134867.1, WP_029489181.1, WP_010136113.1, WP_010134695.1